Xylan degradation in Planifilum fulgidum

Class: Glycan degradation. Proteins placed by automatic annotation (unreviewed entries).

Other members. Genes: SAMN04488025_11715 (A0A1I2PGX8)
